Pentose phosphate pathway - Dickeya aquatica
KEGG pathway daq00030
Organism: Dickeya aquatica (Prokaryotes > Bacteria > Enterobacteria > Dickeya)
Genes are placed on KEGG's reference pathway by orthology. The organism may not use every step.
Class: Metabolism > Carbohydrate metabolism

The pentose phosphate pathway is a process of glucose turnover that produces NADPH as reducing equivalents and pentoses as essential parts of nucleotides. There are two different phases in the pathway. One is irreversible oxidative phase in which glucose-6P is converted to ribulose-5P by oxidative decarboxylation, and NADPH is generated. The other is reversible non-oxidative phase in which phosphorylated sugars are interconverted to generate xylulose-5P, ribulose-5P, and ribose-5P. Phosphoribosyl pyrophosphate (PRPP) formed from ribose-5P is an activated compound used in the biosynthesis of histidine and purine/pyrimidine nucleotides. This pathway map also shows the Entner-Doudoroff pathway where 6-P-gluconate is dehydrated and then cleaved into pyruvate and glyceraldehyde-3P.

## Pentose phosphate pathway (Pentose phosphate cycle) (module M00004, complete in this genome)
1) beta-D-Glucose 6-phosphate => D-Glucono-1,5-lactone 6-phosphate. beta-D-Glucose 6-phosphate + NADP+ <=> D-Glucono-1,5-lactone 6-phosphate + NADPH + H+ (R02736, EC 1.1.1.363, 1.1.1.49). Catalysed by glucose-6-phosphate 1-dehydrogenase: zwf (DAQ1742_02295). Alternatively: beta-D-Glucose 6-phosphate + NAD+ <=> D-Glucono-1,5-lactone 6-phosphate + NADH + H+ (R10907, EC 1.1.1.363). Catalysed by glucose-6-phosphate 1-dehydrogenase: zwf.
2) D-Glucono-1,5-lactone 6-phosphate => 6-Phospho-D-gluconate. D-Glucono-1,5-lactone 6-phosphate + H2O <=> 6-Phospho-D-gluconate (R02035, EC 3.1.1.31). Catalysed by 6-phosphogluconolactonase: pgl (DAQ1742_02940).
3) 6-Phospho-D-gluconate => D-Ribulose 5-phosphate. 6-Phospho-D-gluconate + NADP+ <=> D-Ribulose 5-phosphate + CO2 + NADPH + H+ (R01528, EC 1.1.1.44). Catalysed by 6-phosphogluconate dehydrogenase: gnd (DAQ1742_02927). Alternatively: 6-Phospho-D-gluconate + NAD+ <=> D-Ribulose 5-phosphate + CO2 + NADH + H+ (R10221, EC 1.1.1.343). Catalysed by 6-phosphogluconate dehydrogenase: gnd.
4) D-Ribulose 5-phosphate <=> D-Xylulose 5-phosphate (R01529, EC 5.1.3.1). Catalysed by ribulose-phosphate 3-epimerase: rpe (DAQ1742_04123).
5) From the product of step 3: D-Ribulose 5-phosphate <=> D-Ribose 5-phosphate. D-Ribose 5-phosphate <=> D-Ribulose 5-phosphate (R01056, EC 5.3.1.6). Catalysed by ribose 5-phosphate isomerase A: rpiA (DAQ1742_03915).
6) D-Ribose 5-phosphate + D-Xylulose 5-phosphate <=> Sedoheptulose 7-phosphate + D-Glyceraldehyde 3-phosphate. Sedoheptulose 7-phosphate + D-Glyceraldehyde 3-phosphate <=> D-Ribose 5-phosphate + D-Xylulose 5-phosphate (R01641, EC 2.2.1.1). Catalysed by transketolase: DAQ1742_02887, DAQ1742_02888, tktA (DAQ1742_03924), DAQ1742_01787, DAQ1742_01788.
7) Sedoheptulose 7-phosphate + D-Glyceraldehyde 3-phosphate <=> D-Erythrose 4-phosphate + D-Fructose 6-phosphate (R08575, EC 2.2.1.2). Catalysed by transaldolase: talB (DAQ1742_03893).
8) D-Erythrose 4-phosphate + D-Xylulose 5-phosphate <=> D-Fructose 6-phosphate + D-Glyceraldehyde 3-phosphate. D-Fructose 6-phosphate + D-Glyceraldehyde 3-phosphate <=> D-Erythrose 4-phosphate + D-Xylulose 5-phosphate (R01067, EC 2.2.1.1). Catalysed by transketolase: DAQ1742_02887, DAQ1742_02888, tktA, DAQ1742_01787, DAQ1742_01788.
9) D-Fructose 6-phosphate <=> alpha-D-Glucose 6-phosphate. alpha-D-Glucose 6-phosphate <=> D-Fructose 6-phosphate (R13199, EC 5.3.1.9). Catalysed by glucose-6-phosphate isomerase: pgi (DAQ1742_03992).
10) alpha-D-Glucose 6-phosphate <=> beta-D-Glucose 6-phosphate (R02739, EC 5.3.1.9). Catalysed by glucose-6-phosphate isomerase: pgi.

## Formaldehyde assimilation, ribulose monophosphate pathway (module M00345, partly present)
1) D-Ribulose 5-phosphate + Formaldehyde <=> D-arabino-Hex-3-ulose 6-phosphate. Reaction R05338. No gene is listed for this step.
2) D-arabino-Hex-3-ulose 6-phosphate <=> D-Fructose 6-phosphate. Reaction R05339. No gene is listed for this step.
3) D-Fructose 6-phosphate => D-Fructose 1,6-bisphosphate. ATP + D-Fructose 6-phosphate <=> ADP + D-Fructose 1,6-bisphosphate (R00756, EC 2.7.1.11). Catalysed by 6-phosphofructokinase 1: pfkA (DAQ1742_00166).
4) D-Fructose 1,6-bisphosphate <=> D-Glyceraldehyde 3-phosphate. D-Fructose 1,6-bisphosphate <=> Glycerone phosphate + D-Glyceraldehyde 3-phosphate (R01068, EC 4.1.2.13). Catalysed by fructose-bisphosphate aldolase, class II: fbaA (DAQ1742_03920).

## Further reactions
* 2-Dehydro-3-deoxy-6-phospho-D-gluconate <=> D-Glyceraldehyde 3-phosphate + Pyruvate (R05605, EC 4.1.2.14). Catalysed by 2-dehydro-3-deoxyphosphogluconate aldolase / (4S)-4-hydroxy-2-oxoglutarate aldolase: kdgA (DAQ1742_02294).
* D-Ribose 5-phosphate <=> 5-Phospho-alpha-D-ribose 1-diphosphate. ATP + D-Ribose 5-phosphate <=> AMP + 5-Phospho-alpha-D-ribose 1-diphosphate (R01049, EC 2.7.6.1). Catalysed by ribose-phosphate pyrophosphokinase: prsA (DAQ1742_02138).
* 2-Dehydro-3-deoxy-D-gluconate => 2-Dehydro-3-deoxy-6-phospho-D-gluconate. ATP + 2-Dehydro-3-deoxy-D-gluconate <=> ADP + 2-Dehydro-3-deoxy-6-phospho-D-gluconate (R01541, EC 2.7.1.45). Catalysed by 2-dehydro-3-deoxygluconokinase: kdgK (DAQ1742_00101).
* D-Fructose 1,6-bisphosphate => D-Fructose 6-phosphate. D-Fructose 1,6-bisphosphate + H2O <=> D-Fructose 6-phosphate + Orthophosphate (R00762, EC 3.1.3.11). Catalysed by fructose-1,6-bisphosphatase II: glpX (DAQ1742_04304); fructose-1,6-bisphosphatase I: fbp (DAQ1742_03937).
* alpha-D-Glucose 6-phosphate <=> beta-D-Fructose 6-phosphate (R02740, EC 5.3.1.9). Catalysed by glucose-6-phosphate isomerase: pgi.
* D-Gluconic acid => 6-Phospho-D-gluconate. ATP + D-Gluconic acid <=> ADP + 6-Phospho-D-gluconate (R01737, EC 2.7.1.12). Catalysed by gluconokinase: gntK (DAQ1742_04172).
* D-Gluconic acid <=> 2-Keto-D-gluconic acid. D-Gluconic acid + NADP+ <=> 2-Keto-D-gluconic acid + NADPH + H+ (R01739, EC 1.1.1.215). Catalysed by glyoxylate/hydroxypyruvate/2-ketogluconate reductase: tkrA (DAQ1742_04375).
* D-Ribose <=> D-Ribose 5-phosphate. ATP + D-Ribose <=> ADP + D-Ribose 5-phosphate (R01051, EC 2.7.1.15). Catalysed by ribokinase: rbsK (DAQ1742_00010).
* alpha-D-Ribose 1-phosphate <=> D-Ribose 5-phosphate (R01057, EC 5.4.2.2, 5.4.2.7). Catalysed by phosphoglucomutase: pgm (DAQ1742_03005); phosphopentomutase: deoB (DAQ1742_00718).
* 2-Deoxy-D-ribose 1-phosphate <=> 2-Deoxy-D-ribose 5-phosphate (R02749, EC 5.4.2.7). Catalysed by phosphopentomutase: deoB.
* 2-Deoxy-D-ribose 5-phosphate <=> D-Glyceraldehyde 3-phosphate. 2-Deoxy-D-ribose 5-phosphate <=> D-Glyceraldehyde 3-phosphate + Acetaldehyde (R01066, EC 4.1.2.4). Catalysed by deoxyribose-phosphate aldolase: deoC (DAQ1742_00716).
* Deoxyribose <=> 2-Deoxy-D-ribose 5-phosphate. 2-Deoxy-D-ribose 5-phosphate + ADP <=> Deoxyribose + ATP (R02750, EC 2.7.1.15). Catalysed by ribokinase: rbsK.

## Compounds on the reference map, across all species
Pyruvate; D-Glucose; D-Fructose 6-phosphate; D-Ribose 5-phosphate; D-Glyceraldehyde 3-phosphate; 5-Phospho-alpha-D-ribose 1-diphosphate; D-Ribose; 3-Phospho-D-glycerate; D-Glucono-1,5-lactone; D-Ribulose 5-phosphate; 2-Dehydro-3-deoxy-D-gluconate; beta-D-Glucose; D-Xylulose 5-phosphate; D-Gluconic acid; D-Glycerate; D-Erythrose 4-phosphate; 6-Phospho-D-gluconate; D-Fructose 1,6-bisphosphate; D-Glyceraldehyde; alpha-D-Ribose 1-phosphate; 2-Phospho-D-glycerate; alpha-D-Glucose 6-phosphate; 2-Deoxy-D-ribose 1-phosphate; 2-Deoxy-D-ribose 5-phosphate; D-Ribose 1,5-bisphosphate; beta-D-Glucose 6-phosphate; D-Ribulose 1,5-bisphosphate; 6-Phospho-2-dehydro-D-gluconate; D-Glucono-1,5-lactone 6-phosphate; Deoxyribose; Sedoheptulose; 2-Amino-2-deoxy-D-gluconate; 2-Dehydro-3-deoxy-6-phospho-D-gluconate; Sedoheptulose 7-phosphate; D-arabino-Hex-3-ulose 6-phosphate; 2-Keto-D-gluconic acid; D-Glucosaminate-6-phosphate

## Modules complete in this genome
* Glucuronate degradation, glucuronate => pyruvate + glyceraldehyde-3P (M00061)
* Pentose phosphate pathway (Pentose phosphate cycle) (M00004)
* PRPP biosynthesis, ribose-5P => PRPP (M00005)
* Pentose phosphate pathway, oxidative phase, glucose-6P => ribulose-5P (M00006)
* Pentose phosphate pathway, non-oxidative phase, fructose-6P => ribose-5P (M00007)
* Galacturonate degradation, bacteria, galacturonate => pyruvate + glyceraldehyde-3P (M00631)

## Related pathways
* Glycolysis / Gluconeogenesis; Pentose and glucuronate interconversions; Galactose metabolism; Purine metabolism; Pyrimidine metabolism; Histidine metabolism; Glyoxylate and dicarboxylate metabolism; Vitamin B6 metabolism
